Target: Cct6a
Organism: Mus musculus (translated from human by orthology)
Identifier: Q52KG9

Regulation collected from pathway and interaction resources:
1. Map3k1 acts on Cct6a [PhosphoPoint, SPIKE; PMID 14743216, 17145710]
2. Map3k3 (Mitogen-activated protein kinase kinase kinase 3) acts on Cct6a [PhosphoPoint, SPIKE; PMID 14743216, 17145710]
3. Tbk1 (Serine/threonine-protein kinase TBK1) acts on Cct6a [PhosphoPoint, SPIKE; PMID 14743216, 17145710]
4. Myc (Myc proto-oncogene protein) induces transcription of Cct6a [TFactS; PMID 11085504]
5. Pgr (Progesterone receptor) induces transcription of Cct6a [ExTRI, NTNU.Curated; PMID 23644154]
6. Binding partners, no direction known: Cct8 [HINT, IntAct; PMID 30955883, 31253771, 33836586, 35271311, 35449234, 36493755, 37193829, 37852256, 38307855, 30021884, 32814053]